Organism: Filobasidium floriforme. Proteins placed by automatic annotation (unreviewed entries).

Sub-pathway: succinate from succinyl-CoA (ligase route)
Step 1 of 1: succinate--CoA ligase (ADP-forming) (EC 6.2.1.5). Genes: FFLO_03686 (A0A8K0JKB3), FFLO_02591 (A0A8K0JML2)
  succinate + ATP + CoA = succinyl-CoA + ADP + phosphate [RHEA:17661]

Sub-pathway: fumarate from succinate (eukaryal route)
Step 1 of 1: succinate dehydrogenase (EC 1.3.5.1). Genes: FFLO_05159 (A0A8K0JI13), FFLO_05137 (A0A8K0JJ36)
  a quinone + succinate = fumarate + a quinol [RHEA:40523]

Pathway: tricarboxylic acid cycle (carbohydrate metabolism) in Filobasidium floriforme.
